MapMan bin: Cell cycle organisation > cytokinesis > preprophase microtubule organization > microtubule orientation regulator (CLASP)
Species: Asparagus officinalis
Database: MapMan bin assignment (PLAZA 5.0)
Identifier: 13.4.1.4
Parent bin: Cell cycle organisation > cytokinesis > preprophase microtubule organization

Genes assigned to this bin (2):
- evm.TU.AsparagusV1_04.253.V1.1
- evm.TU.AsparagusV1_10.1866.V1.1
